Pathway: Toll-like receptor signaling pathway - Chlorocebus sabaeus (green monkey)
KEGG pathway csab04620
Organism: Chlorocebus sabaeus (green monkey) (Eukaryotes > Animals > Mammals > Primates)
The steps and any description are KEGG's general ones. This genome's genes are matched to them by orthology.
Class: Organismal Systems > Immune system

Specific families of pattern recognition receptors are responsible for detecting microbial pathogens and generating innate immune responses. Toll-like receptors (TLRs) are membrane-bound receptors identified as homologs of Toll in Drosophila. Mammalian TLRs are expressed on innate immune cells, such as macrophages and dendritic cells, and respond to the membrane components of Gram-positive or Gram-negative bacteria. Pathogen recognition by TLRs provokes rapid activation of innate immunity by inducing production of proinflammatory cytokines and upregulation of costimulatory molecules. TLR signaling pathways are separated into two groups: a MyD88-dependent pathway that leads to the production of proinflammatory cytokines with quick activation of NF-{kappa}B and MAPK, and a MyD88-independent pathway associated with the induction of IFN-beta and IFN-inducible genes, and maturation of dendritic cells with slow activation of NF-{kappa}B and MAPK.

Interactions and regulation (reference wiring, genes placed by orthology):
- Key: -> activation, -| inhibition, => induced expression, =| repressed expression, --- binding, -+- dissociation, ..> indirect effect, -/- lost interaction, ... state change.
- TLR1 --- TLR2
- TLR2 -> RAC1; the complex of MYD88 + TOLLIP + TIRAP
- RAC1 -> PIK3CA group (PIK3CA, PIK3CD, PIK3CB, PIK3R1, PIK3R3, PIK3R2)
- PIK3CA group -> AKT1/AKT3/AKT2 (indirect effect)
- AKT1/AKT3/AKT2 -> NFKB1/RELA (indirect effect)
- NFKB1/RELA => IL1B; IL6; IL12A/IL12B; CXCL8; CCL5; CCL3/103247784 [CCL3]; 103242764 [CCL4]/103242769 [CCL4]/103247783 [CCL4]
- LY96 --- TLR4
- TLR4 -> MYD88; TICAM2
- TICAM2 -> TICAM1
- TICAM1 -> TRAF3; the complex of TRAF6 + RIPK1
- the complex of TRAF6 + RIPK1 -> MAP3K7
- MAP3K7 -> IKBKB; MAP2K3/MAP2K6; MAP2K4/MAP2K7 (phosphorylation)
- IKBKB phosphorylates NFKBIA
- NFKBIA -| NFKB1/RELA
- MAP2K4/MAP2K7 phosphorylates MAPK8/MAPK10/MAPK9
- MAPK8/MAPK10/MAPK9 phosphorylates FOS/JUN
- FOS/JUN => IL1B; IL6; IL12A/IL12B; CXCL8; CCL5; CCL3/103247784 [CCL3]; 103242764 [CCL4]/103242769 [CCL4]/103247783 [CCL4]
- MAP2K3/MAP2K6 phosphorylates MAPK13 group (MAPK13, MAPK14, MAPK11, MAPK12)
- MAPK13 group -> FOS/JUN
- TRAF3 -> the complex of TBK1 + IKBKE
- the complex of TBK1 + IKBKE -> IRF7; IRF3 (phosphorylation)
- IRF7 => IFNA8 group (IFNA8, IFNA2, 103219366 [IFNA], 103219370 [IFNA], 103219372 [IFNA], 103219377 [IFNA], 103219378 [IFNA], 103219379 [IFNA], 103219381 [IFNA]); IFNB1
- IRF3 => CD40; CD80; CD86; IFNB1; CXCL10; CXCL11; CXCL9
- MYD88 -> the complex of IRAK1 + IRAK4; FADD
- FADD -> CASP8
- the complex of IRAK1 + IRAK4 -> TRAF6
- TRAF6 -> MAP3K7; IRF5
- IRF5 => IL1B; IL6; IL12A/IL12B; CXCL8; CCL5; CCL3/103247784 [CCL3]; IFNA8 group; IFNB1
- IRF5 is linked to 103242764 [CCL4]/103242769 [CCL4]/103247783 [CCL4] (relation type not given)
- TLR6 --- TLR2
- CD14 -> TLR4
- the complex of MYD88 + TIRAP -> TRAF6
- TAB1 --- TAB2; MAP3K7
- the complex of IKBKB + CHUK + IKBKG -> NFKB1
- TLR5 -> MYD88
- RIPK1 -| TRAF6
- MAP3K8 -| NFKB1
- MAP3K8 phosphorylates MAP2K1/MAP2K2
- MAP2K1/MAP2K2 phosphorylates MAPK1/MAPK3
- MAPK1/MAPK3 -> FOS/JUN
- 103227720 [TLR9] -> MYD88
- MYD88 -> IRAK1
- TLR3 -> TICAM1
- TLR7/TLR8 --- MYD88
- IRAK4 --- TRAF6
- IRAK4 -> IRAK1 (phosphorylation)
- IRAK1 -> IRF7 (phosphorylation)
- TRAF6 -> IRF7 (phosphorylation)
- SPP1 -> IRF7
- CHUK phosphorylates IRF7
- IFNA8 group -> IFNAR1/IFNAR2
- IFNAR1/IFNAR2 -> JAK1; TYK2
- TYK2 -> the complex of IRF9 + STAT2 + STAT1
- the complex of IRF9 + STAT2 + STAT1 => CXCL10; CXCL11
- JAK1 -> the complex of IRF9 + STAT2 + STAT1
- IFNB1 -> IFNAR1/IFNAR2
- STAT1 => CXCL9

Genes:
- IKBKB (103215686): inhibitor of nuclear factor kappa [K07209; EC 2.7.11.10]
- MAPK8 (103215844): mitogen-activated protein kinase 8 [K04440; EC 2.7.11.24]
- CHUK (103216382): conserved helix-loop-helix ubiquitous kinase [K04467; EC 2.7.11.10]
- IFNAR1 (103216875): interferon alpha and beta receptor subunit 1 [K05130]
- IFNAR2 (103216889): interferon alpha and beta receptor subunit 2 [K05131]
- STAT1 (103217529): signal transducer and activator of transcription 1 [K11220]
- CASP8 (103217637): caspase 8 [K04398; EC 3.4.22.61]
- TLR4 (103218937): toll like receptor 4 [K10160]
- 103219366: interferon alpha-1/13-like [K05414]
- IFNA8 (103219367): interferon alpha 8 [K05414]
- IFNA2 (103219368): interferon alpha 2 [K05414]
- 103219370: interferon alpha-1/13 [K05414]
- 103219372: interferon alpha-6 [K05414]
- 103219377: interferon alpha-14 [K05414]
- 103219378: interferon alpha-4-like [K05414]
- 103219379: interferon alpha-4 [K05414]
- 103219381: interferon alpha-17-like [K05414]
- IFNB1 (103219383): interferon beta 1 [K05415]
- MYD88 (103221064): myeloid differentiation primary response 88 [K04729]
- PIK3CA (103221212): phosphatidylinositol-4,5-bisphosphate 3-kinase catalytic subunit alpha [K00922; EC 2.7.1.153]
- MAPK13 (103221595): mitogen-activated protein kinase 13 [K04441; EC 2.7.11.24]
- MAPK14 (103221596): mitogen-activated protein kinase 14 [K04441; EC 2.7.11.24]
- RIPK1 (103222283): receptor interacting serine/threonine kinase 1 [K02861; EC 2.7.11.1]
- PIK3R1 (103222594): phosphoinositide-3-kinase regulatory subunit 1 [K02649]
- MAPK1 (103222941): mitogen-activated protein kinase 1 [K04371; EC 2.7.11.24]
- TAB1 (103223342): TGF-beta activated kinase 1 (MAP3K7) binding protein 1 [K04403]
- MAPK11 (103223551): mitogen-activated protein kinase 11 [K04441; EC 2.7.11.24]
- MAPK12 (103223553): mitogen-activated protein kinase 12 [K04441; EC 2.7.11.24]
- JAK1 (103224682): Janus kinase 1 [K11217; EC 2.7.10.2]
- JUN (103224726): Jun proto-oncogene, AP-1 transcription factor subunit [K04448]
- PIK3R3 (103224900): phosphoinositide-3-kinase regulatory subunit 3 [K02649]
- PIK3CD (103225637): phosphatidylinositol-4,5-bisphosphate 3-kinase catalytic subunit delta [K00922; EC 2.7.1.153]
- IRF7 (103226003): interferon regulatory factor 7 [K09447]
- IL6 (103226390): interleukin 6 [K05405]
- IRF5 (103226874): interferon regulatory factor 5 [K09446]
- RELA (103227364): RELA proto-oncogene, NF-kB subunit [K04735]
- 103227720: toll-like receptor 9 [K10161]
- CD86 (103228192): CD86 molecule [K05413]
- CD80 (103228228): CD80 molecule [K05412]
- IRF9 (103228710): interferon regulatory factor 9 [K04693]
- NFKBIA (103228823): NFKB inhibitor alpha [K04734]
- FOS (103229352): Fos proto-oncogene, AP-1 transcription factor subunit [K04379]
- TRAF3 (103229744): TNF receptor associated factor 3 [K03174]
- AKT1 (103229784): AKT serine/threonine kinase 1 [K04456; EC 2.7.11.1]
- TLR5 (103230033): toll like receptor 5 [K10168]
- IKBKE (103230198): inhibitor of nuclear factor kappa B kinase subunit epsilon [K07211; EC 2.7.11.10]
- MAPK3 (103230532): mitogen-activated protein kinase 3 [K04371; EC 2.7.11.24]
- AKT3 (103230869): AKT serine/threonine kinase 3 [K04456; EC 2.7.11.1]
- TLR7 (103231601): toll like receptor 7 [K05404]
- TLR8 (103231602): toll like receptor 8 [K10170]
- IRAK1 (103232815): interleukin 1 receptor associated kinase 1 [K04730; EC 2.7.11.1]
- IKBKG (103232832): inhibitor of nuclear factor kappa [K07210]
- MAP2K2 (103233717): mitogen-activated protein kinase kinase 2 [K04369; EC 2.7.12.2]
- TICAM1 (103233731): toll like receptor adaptor molecule 1 [K05842]
- MAP2K7 (103233823): mitogen-activated protein kinase kinase 7 [K04431; EC 2.7.12.2]
- TYK2 (103234360): tyrosine kinase 2 [K11219; EC 2.7.10.2]
- PIK3R2 (103234391): phosphoinositide-3-kinase regulatory subunit 2 [K02649]
- AKT2 (103234702): AKT serine/threonine kinase 2 [K04456; EC 2.7.11.1]
- IRF3 (103235050): interferon regulatory factor 3 [K05411]
- TOLLIP (103235396): toll interacting protein [K05402]
- CXCL8 (103235786): C-X-C motif chemokine ligand 8 [K10030]
- CXCL11 (103235823): C-X-C motif chemokine ligand 11 [K12672]
- CXCL10 (103235824): C-X-C motif chemokine ligand 10 [K12671]
- CXCL9 (103235825): C-X-C motif chemokine ligand 9 [K05416]
- MAPK10 (103235918): mitogen-activated protein kinase 10 [K04440; EC 2.7.11.24]
- SPP1 (103235944): secreted phosphoprotein 1 [K06250]
- NFKB1 (103236047): nuclear factor kappa [K02580]
- TLR2 (103236415): toll-like receptor 2 [K10159]
- TLR3 (103236634): toll like receptor 3 [K05401]
- LY96 (103236981): lymphocyte antigen 96 [K05400]
- TRAF6 (103237554): TNF receptor associated factor 6 [K03175; EC 2.3.2.27]
- IRAK4 (103238180): interleukin 1 receptor associated kinase 4 [K04733; EC 2.7.11.1]
- STAT2 (103238525): signal transducer and activator of transcription 2 [K11221]
- TBK1 (103238638): TANK binding kinase 1 [K05410; EC 2.7.11.10]
- MAP3K7 (103240115): mitogen-activated protein kinase kinase kinase 7 [K04427; EC 2.7.11.25]
- TAB2 (103240159): TGF-beta activated kinase 1/MAP3K7 binding protein 2 [K04404]
- IL1B (103241278): interleukin 1 beta [K04519]
- IL12A (103241402): interleukin 12A [K05406]
- PIK3CB (103241599): phosphatidylinositol-4,5-bisphosphate 3-kinase catalytic subunit beta [K00922; EC 2.7.1.153]
- MAP2K4 (103242403): mitogen-activated protein kinase kinase 4 [K04430; EC 2.7.12.2]
- MAP2K3 (103242535): mitogen-activated protein kinase kinase 3 [K04432; EC 2.7.12.2]
- CCL5 (103242750): C-C motif chemokine ligand 5 [K12499]
- 103242764: C-C motif chemokine 4 [K12964]
- CCL3 (103242767): C-C motif chemokine ligand 3 [K05408]
- 103242769: C-C motif chemokine 4-like [K12964]
- MAP2K6 (103243132): mitogen-activated protein kinase kinase 6 [K04433; EC 2.7.12.2]
- TICAM2 (103244367): toll like receptor adaptor molecule 2 [K05409]
- CD14 (103244663): CD14 molecule [K04391]
- IL12B (103244892): interleukin 12B [K05425]
- CD40 (103245053): CD40 molecule [K03160]
- MAPK9 (103245120): mitogen-activated protein kinase 9 [K04440; EC 2.7.11.24]
- MAP2K1 (103245451): mitogen-activated protein kinase kinase 1 [K04368; EC 2.7.12.2]
- FADD (103245758): Fas associated via death domain [K02373]
- TLR6 (103246211): toll like receptor 6 [K10169]
- TLR1 (103246214): toll like receptor 1 [K05398]
- LBP (103246271): lipopolysaccharide binding protein [K05399]
- RAC1 (103246815): ras-related C3 botulinum toxin substrate 1 (rho family, small GTP binding protein Rac1) [K04392]
- CTSK (103247207): cathepsin K [K01371; EC 3.4.22.38]
- MAP3K8 (103247459): mitogen-activated protein kinase kinase kinase 8 [K04415; EC 2.7.11.25]
- 103247783: C-C motif chemokine 4 [K12964]
- 103247784: C-C motif chemokine 3-like 1 [K05408]
- TIRAP (103248791): TIR domain containing adaptor protein [K05403]

Related pathways:
- MAPK signaling pathway; Cytokine-cytokine receptor interaction; NF-kappa B signaling pathway; Ubiquitin mediated proteolysis; PI3K-Akt signaling pathway; Apoptosis; Complement and coagulation cascades; JAK-STAT signaling pathway
